IMPA2: predicted functional interactions
Reactome functional interaction network. Organism: Homo sapiens.

- IMPA2 has a predicted functional interaction (classifier score) with IMPA1 (0.97).